One subsystem of Path2Models BMID000000140800, a genome-scale metabolic model of Pseudovibrio sp. (strain FO-BEG1): 1 reaction and 1 gene.
The model assigns no subsystems; reactions are grouped by the KEGG pathway of their KEGG reaction, so a group may be only a fragment of its pathway. Arrows are two-way because the pipeline did not curate directions.

- 1-acylglycerone 3-phosphate + fatty alcohol <-> Long-chain acid anion + O-alkylglycerone phosphate in the intracellular. 1-Acyl-glycerone-3-phosphate:long-chain-alcohol O-3-phospho-2-oxopropanyltransferase (EC 2.5.1.26), encoded by PSE_1377.

Subsystem: Ether lipid metabolism